MapMan bin: Cell division > plastid division > spatial regulation
Species: Lotus japonicus
Database: MapMan bin assignment (MapMan store resource 543)
Identifier: 13.5.2
Parent bin: Cell division > plastid division
Child terms with annotated genes: Cell division > plastid division > spatial regulation > assembly factor (MinD) (1); Cell division > plastid division > spatial regulation > MinD-interacting factor (MCD1) (1); Cell division > plastid division > spatial regulation > assembly factor (MinE) (1); Cell division > plastid division > spatial regulation > assembly factor (ARC3) (1); Cell division > plastid division > spatial regulation > assembly regulator (PARC6) (1)

Cell division > plastid division > spatial regulation > assembly factor (MinD) (1):
lotjagi2g1v0123900

Cell division > plastid division > spatial regulation > MinD-interacting factor (MCD1) (1):
- lotjagi1g1v0568800

Cell division > plastid division > spatial regulation > assembly factor (MinE) (1):
- lotjagi2g1v0298900

Cell division > plastid division > spatial regulation > assembly factor (ARC3) (1):
lotjagi5g1v0345800

Cell division > plastid division > spatial regulation > assembly regulator (PARC6) (1):
- lotjagi2g1v0179700
